Organism: Auxenochlorella protothecoides. Proteins placed by automatic annotation (unreviewed entries).

Sub-pathway: L-histidine from 5-phospho-alpha-D-ribose 1-diphosphate
Step 1 of 9: ATP phosphoribosyltransferase (EC 2.4.2.17). Genes: F751_2173 (A0A087SLI2)
  1-(5-phospho-beta-D-ribosyl)-ATP + diphosphate = 5-phospho-alpha-D-ribose 1-diphosphate + ATP [RHEA:18473]
Step 3 of 9: phosphoribosyl-AMP cyclohydrolase (EC 3.5.4.19); phosphoribosyl-ATP diphosphatase (EC 3.6.1.31). Genes: F751_1150 (A0A087SMR0)
  1-(5-phospho-beta-D-ribosyl)-5'-AMP + H2O = 1-(5-phospho-beta-D-ribosyl)-5-[(5-phospho-beta-D-ribosylamino)methylideneamino]imidazole-4-carboxamide [RHEA:20049]
  1-(5-phospho-beta-D-ribosyl)-ATP + H2O = 1-(5-phospho-beta-D-ribosyl)-5'-AMP + diphosphate + H(+) [RHEA:22828]
Step 4 of 9: 1-(5-phosphoribosyl)-5-[(5-phosphoribosylamino)methylideneamino]imidazole-4-carboxamide isomerase (EC 5.3.1.16). Genes: F751_0541 (A0A087SIG0)
  1-(5-phospho-beta-D-ribosyl)-5-[(5-phospho-beta-D-ribosylamino)methylideneamino]imidazole-4-carboxamide = 5-[(5-phospho-1-deoxy-D-ribulos-1-ylimino)methylamino]-1-(5-phospho-beta-D-ribosyl)imidazole-4-carboxamide [RHEA:15469]
Step 5 of 9: imidazole glycerol-phosphate synthase (EC 4.3.2.10); glutaminase (EC 3.5.1.2). Genes: F751_6318 (A0A087SSU3)
  5-[(5-phospho-1-deoxy-D-ribulos-1-ylimino)methylamino]-1-(5-phospho-beta-D-ribosyl)imidazole-4-carboxamide + L-glutamine = D-erythro-1-(imidazol-4-yl)glycerol 3-phosphate + 5-amino-1-(5-phospho-beta-D-ribosyl)imidazole-4-carboxamide + L-glutamate + H(+) [RHEA:24793]
  L-glutamine + H2O = L-glutamate + NH4(+) [RHEA:15889]
Step 6 of 9: imidazoleglycerol-phosphate dehydratase (EC 4.2.1.19). Genes: F751_4629 (A0A087SNQ5)
  D-erythro-1-(imidazol-4-yl)glycerol 3-phosphate = 3-(imidazol-4-yl)-2-oxopropyl phosphate + H2O [RHEA:11040]
Step 8 of 9: histidinol-phosphatase (EC 3.1.3.15). Genes: F751_5675 (A0A087SPQ7)
  L-histidinol phosphate + H2O = L-histidinol + phosphate [RHEA:14465]
Step 9 of 9: histidinol dehydrogenase (EC 1.1.1.23). Genes: F751_3707 (A0A087STN6)
  L-histidinol + 2 NAD(+) + H2O = L-histidine + 2 NADH + 3 H(+) [RHEA:20641]

Pathway: L-histidine biosynthesis (amino-acid biosynthesis) in Auxenochlorella protothecoides.
